Organism: Pseudonocardia broussonetiae. Proteins placed by automatic annotation (unreviewed entries).

Sub-pathway: 2-amino-4-hydroxy-6-hydroxymethyl-7,8-dihydropteridine diphosphate from 7,8-dihydroneopterin triphosphate
Step 3 of 4: dihydroneopterin aldolase (EC 4.1.2.25). Genes: folB (HOP40_08125, A0A6M6JRE0)
  7,8-dihydroneopterin = 6-hydroxymethyl-7,8-dihydropterin + glycolaldehyde [RHEA:10540]
Step 4 of 4: 2-amino-4-hydroxy-6-hydroxymethyldihydropteridine diphosphokinase (EC 2.7.6.3). Genes: folK (HOP40_08120, A0A6M6JDX4)
  6-hydroxymethyl-7,8-dihydropterin + ATP = (7,8-dihydropterin-6-yl)methyl diphosphate + AMP + H(+) [RHEA:11412]

Sub-pathway: 7,8-dihydrofolate from 2-amino-4-hydroxy-6-hydroxymethyl-7,8-dihydropteridine diphosphate and 4-aminobenzoate
Step 1 of 2: dihydropteroate synthase (EC 2.5.1.15). Genes: folP (HOP40_08130, A0A6M6JFS1)
  (7,8-dihydropterin-6-yl)methyl diphosphate + 4-aminobenzoate = 7,8-dihydropteroate + diphosphate [RHEA:19949]

Pathway: tetrahydrofolate biosynthesis (cofactor biosynthesis) in Pseudonocardia broussonetiae.
